A KEGG organism pathway
Organism: Bibersteinia trehalosi USDA-ARS-USMARC-189 (Prokaryotes > Bacteria > other Gammaproteobacteria > Bibersteinia)
Genes are placed on KEGG's reference pathway by orthology. The organism may not use every step.

[Reactions]
* UDP-N-acetyl-D-glucosamine + di-trans,poly-cis-Undecaprenyl phosphate => N-Acetyl-alpha-D-glucosaminyl-diphospho-ditrans,octacis-undecaprenol. UDP-N-acetyl-D-glucosamine + di-trans,poly-cis-Undecaprenyl phosphate <=> N-Acetyl-alpha-D-glucosaminyl-diphospho-ditrans,octacis-undecaprenol + UMP (R12859, EC 2.7.8.33). Catalysed by UDP-GlcNAc:undecaprenyl-phosphate/decaprenyl-phosphate GlcNAc-1-phosphate transferase: F543_3320.
* CDP-glycerol + 4-O-[(2R)-1-Glycerophospho]-N-acetyl-beta-D-mannosaminyl-(1->4)-N-acetyl-alpha-D-glucosaminyl-diphospho-ditrans,octacis-undecaprenol => PolyGroP-WTA. n CDP-glycerol + 4-O-[(2R)-1-Glycerophospho]-N-acetyl-beta-D-mannosaminyl-(1->4)-N-acetyl-alpha-D-glucosaminyl-diphospho-ditrans,octacis-undecaprenol <=> n CMP + PolyGroP-WTA (R12861, EC 2.7.8.12). Catalysed by CDP-glycerol glycerophosphotransferase: F543_19570.

This pathway is Teichoic acid biosynthesis - Bibersteinia trehalosi USDA-ARS-USMARC-189.
KEGG pathway btrh00552
Class: Metabolism > Glycan biosynthesis and metabolism
